Notch signaling pathway - Notechis scutatus (mainland tiger snake)
KEGG pathway nss04330
Organism: Notechis scutatus (mainland tiger snake) (Eukaryotes > Animals > Reptiles > Squamata)
The steps and any description are KEGG's general ones. This genome's genes are matched to them by orthology.
Class: Environmental Information Processing > Signal transduction

Interactions and regulation (reference wiring, genes placed by orthology)
* Key: -> activation, -| inhibition, => induced expression, =| repressed expression, --- binding, -+- dissociation, ..> indirect effect, -/- lost interaction, ... state change.
* RFNG/LFNG -> NOTCH3 (inhibition)
* NOTCH3 -> DTX3L group (DTX3L, DTX2, DTX3, DTX4, DTX1)
* NOTCH3 is linked to RBPJL/RBPJ via Notch intracellular domain
* RBPJL/RBPJ => HES4 group (HES4, HES1, 113425865 [HES5], 113425866 [HES5]); HEY2/HEY1; NRARP
* RBPJL/RBPJ --- SNW1
* DLL4/DLL1 -> NOTCH3
* JAG1/JAG2 -> NOTCH3 (inhibition)
* ADAM17 -> NOTCH3
* NUMB/NUMBL -| NOTCH3
* ITCH -| NOTCH3 (ubiquitination)
* the complex of APH1A/113423517 [APH1] + PSEN1/PSEN2 -> NOTCH3
* the complex of CREBBP group (CREBBP, EP300, KAT2A, KAT2B) + MAML3/MAML2/MAML1 -> RBPJL/RBPJ
* DVL3/DVL2 -| NOTCH3
* SPEN -| RBPJL/RBPJ
* the complex of HDAC2/HDAC1 + CTBP2/CTBP1/113415788 [CTBP] -| RBPJL/RBPJ
* HES4/HES1 -| RBPJL/RBPJ
* the complex of HDAC2/HDAC1 + TLE1 group (TLE1, TLE3, 113416838 [GRO], 113429586 [GRO]) -| RBPJL/RBPJ
* the complex of HDAC2/HDAC1 + CIRSR -| RBPJL/RBPJ
* NRARP -| RBPJL/RBPJ
* ATXN1/ATXN1L -| RBPJL/RBPJ

Genes
* DVL3 (113426094): segment polarity protein dishevelled [K02353]
* DVL2 (113427533): segment polarity protein dishevelled [K02353]
* CTBP2 (113412974): C-terminal-binding protein 2 isoform X1 [K04496; EC 1.1.1.428]
* 113415788: C-terminal-binding protein 2-like [K04496; EC 1.1.1.428]
* CTBP1 (113426346): C-terminal-binding protein 1 [K04496; EC 1.1.1.428]
* TLE1 (113416814): transducin-like enhancer protein 1 isoform X1 [K04497]
* 113416838: transducin-like enhancer protein 4 isoform X1 [K04497]
* TLE3 (113423329): transducin-like enhancer protein 3 isoform X1 [K04497]
* 113429586: transducin-like enhancer protein 1 [K04497]
* CREBBP (113422398): CREB-binding protein isoform X1 [K04498; EC 2.3.1.48]
* EP300 (113432691): histone acetyltransferase p300 isoform X1 [K04498; EC 2.3.1.48]
* PSEN1 (113414278): presenilin-1 isoform X1 [K04505; EC 3.4.23.-]
* PSEN2 (113421528): presenilin-2 isoform X1 [K04522; EC 3.4.23.-]
* ITCH (113421358): E3 ubiquitin-protein ligase Itchy homolog [K05632; EC 2.3.2.26]
* RFNG (113412013): beta-1,3-N-acetylglucosaminyltransferase radical fringe [K05948; EC 2.4.1.222]
* LFNG (113423708): beta-1,3-N-acetylglucosaminyltransferase lunatic fringe [K05948; EC 2.4.1.222]
* DLL4 (113410142): delta [K06051]
* DLL1 (113413338): delta [K06051]
* JAG1 (113412726): jagged-1 [K06052]
* RBPJL (113410503): LOW QUALITY PROTEIN: recombining binding protein suppressor of hairless-like protein [K06053]
* RBPJ (113425531): recombining binding protein suppressor of hairless isoform X1 [K06053]
* HES4 (113421291): transcription factor HES-4 [K06054]
* HES1 (113425167): transcription factor HES-1 isoform X1 [K06054]
* 113425865: transcription factor HES-5-like isoform X1 [K06055]
* 113425866: transcription factor HES-5-like [K06055]
* NUMB (113414277): numb [K06057]
* NUMBL (113425554): numb [K06057]
* DTX3L (113410738): E3 ubiquitin-protein ligase DTX3L isoform X1 [K06058; EC 2.3.2.27]
* DTX2 (113415154): probable E3 ubiquitin-protein ligase DTX2 isoform X1 [K06058; EC 2.3.2.27]
* DTX3 (113416179): probable E3 ubiquitin-protein ligase DTX3 isoform X1 [K06058; EC 2.3.2.27]
* DTX4 (113422653): E3 ubiquitin-protein ligase DTX4 isoform X1 [K06058; EC 2.3.2.27]
* DTX1 (113423304): E3 ubiquitin-protein ligase DTX1 [K06058; EC 2.3.2.27]
* ADAM17 (113416457): disintegrin and metalloproteinase domain-containing protein 17 [K06059; EC 3.4.24.86]
* MAML3 (113412793): mastermind [K06061]
* MAML2 (113417290): mastermind [K06061]
* MAML1 (113424633): mastermind [K06061]
* KAT2A (113413513): histone acetyltransferase KAT2A [K06062; EC 2.3.1.48]
* KAT2B (113415945): histone acetyltransferase KAT2B isoform X1 [K06062; EC 2.3.1.48]
* SNW1 (113410010): SNW domain-containing protein 1 [K06063]
* CIRSR (113418682): CBF1 interacting corepressor [K06066]
* HDAC2 (113411561): histone deacetylase 2 [K06067; EC 3.5.1.98]
* HDAC1 (113416044): histone deacetylase 1 [K06067; EC 3.5.1.98]
* 113423517: gamma-secretase subunit APH-1 [K06172]
* APH1A (113424346): gamma-secretase subunit APH-1 [K06172]
* HEY2 (113411160): hairy/enhancer-of-split related with YRPW motif protein 2 [K09091]
* HEY1 (113428909): hairy/enhancer-of-split related with YRPW motif protein 1 [K09091]
* NOTCH3 (113418203): Notch 3 [K20995]
* JAG2 (113413675): jagged-2 [K21635]
* ATXN1 (113413612): ataxin-1 [K23616]
* ATXN1L (113423453): ataxin-1 [K23616]
* SPEN (113423130): msx2-interacting protein isoform X1 [K25100]
* NRARP (113431147): Notch-regulated ankyrin repeat-containing protein [K26480]
